Organism: Natrinema zhouii. Proteins placed by automatic annotation (unreviewed entries).

Sub-pathway: menaquinol from 1,4-dihydroxy-2-naphthoate
Step 1 of 2: 1,4-dihydroxy-2-naphthoate polyprenyltransferase (EC 2.5.1.74). Genes: menA (HYG81_18255, A0A7D6CRD7)
  an all-trans-polyprenyl diphosphate + 1,4-dihydroxy-2-naphthoate + H(+) = a 2-demethylmenaquinol + CO2 + diphosphate [RHEA:26478]

Not placed at a step:
Member: o-succinylbenzoate synthase (EC 4.2.1.113). Genes: menC (HYG81_18250, A0A7D6CNI0)
  (1R,6R)-6-hydroxy-2-succinyl-cyclohexa-2,4-diene-1-carboxylate = 2-succinylbenzoate + H2O [RHEA:10196]
Member: 2-succinyl-5-enolpyruvyl-6-hydroxy-3-cyclohexene-1-carboxylic-acid synthase (EC 2.2.1.9). Genes: menD (HYG81_18280, A0A7D6CNX2)
  isochorismate + 2-oxoglutarate + H(+) = 5-enolpyruvoyl-6-hydroxy-2-succinyl-cyclohex-3-ene-1-carboxylate + CO2 [RHEA:25593]
Member: 1,4-dihydroxy-2-naphthoyl-CoA synthase (EC 4.1.3.36). Genes: menB (HYG81_18265, A0A7D6CNW0)
  2-succinylbenzoyl-CoA + H(+) = 1,4-dihydroxy-2-naphthoyl-CoA + H2O [RHEA:26562]
Other members. Genes: HYG81_07705 (A0A7D6CRV2)

Pathway: menaquinone biosynthesis (quinol/quinone metabolism) in Natrinema zhouii.
